MapMan bin: RNA processing > organelle machinery > pre-mRNA splicing > mitochondrial RNA splicing
Species: Tripterygium wilfordii
Database: MapMan bin assignment (PLAZA 5.0)
Identifier: 16.11.4.2
Parent bin: RNA processing > organelle machinery > pre-mRNA splicing
Child terms with annotated genes: RNA processing > organelle machinery > pre-mRNA splicing > mitochondrial RNA splicing > group-II intron splicing (17); RNA processing > organelle machinery > pre-mRNA splicing > mitochondrial RNA splicing > splicing factor (RUG3) (1); RNA processing > organelle machinery > pre-mRNA splicing > mitochondrial RNA splicing > splicing factor (MID1) (1); RNA processing > organelle machinery > pre-mRNA splicing > mitochondrial RNA splicing > splicing factor (MTL1) (1); RNA processing > organelle machinery > pre-mRNA splicing > mitochondrial RNA splicing > splicing factor (SLO3) (1); RNA processing > organelle machinery > pre-mRNA splicing > mitochondrial RNA splicing > splicing factor (CFM9) (1)

RNA processing > organelle machinery > pre-mRNA splicing > mitochondrial RNA splicing > group-II intron splicing (17):
TWI09G0108 TWI14G1062 TWI15G0484 TWI32G0391 TWI38G0102 TWI39G0354 TWI53G1971 TWI59G0940 TWI60G1391 TWI63G0728 TWI74G0330 TWI74G0358 TWI74G1032 TWI74G1516 TWI75G1451 TWI77G1028 TWI79G0180

RNA processing > organelle machinery > pre-mRNA splicing > mitochondrial RNA splicing > splicing factor (RUG3) (1):
TWI60G0179

RNA processing > organelle machinery > pre-mRNA splicing > mitochondrial RNA splicing > splicing factor (MID1) (1):
TWI59G0750

RNA processing > organelle machinery > pre-mRNA splicing > mitochondrial RNA splicing > splicing factor (MTL1) (1):
- TWI32G0479

RNA processing > organelle machinery > pre-mRNA splicing > mitochondrial RNA splicing > splicing factor (SLO3) (1):
TWI09G0319

RNA processing > organelle machinery > pre-mRNA splicing > mitochondrial RNA splicing > splicing factor (CFM9) (1):
- TWI56G0370
